Pathway: Cysteine and methionine metabolism - Nissabacter sp. SGAir0207
KEGG pathway nig00270
Organism: Nissabacter sp. SGAir0207 (Prokaryotes > Bacteria > Enterobacteria > Nissabacter)
Derived from the reference map by orthology, which does not show that the pathway is active here.
Class: Metabolism > Amino acid metabolism

Methionine biosynthesis, aspartate => homoserine => methionine (module M00017, complete in this genome):
(1) L-Aspartate => 4-Phospho-L-aspartate. ATP + L-Aspartate <=> ADP + 4-Phospho-L-aspartate (R00480, EC 2.7.2.4). Catalysed by aspartate kinase: C1N62_15850; bifunctional aspartokinase / homoserine dehydrogenase 1: C1N62_14670; bifunctional aspartokinase / homoserine dehydrogenase 2: metL (C1N62_16825).
(2) 4-Phospho-L-aspartate => L-Aspartate 4-semialdehyde. L-Aspartate 4-semialdehyde + Orthophosphate + NADP+ <=> 4-Phospho-L-aspartate + NADPH + H+ (R02291, EC 1.2.1.11). Catalysed by aspartate-semialdehyde dehydrogenase: asd (C1N62_00805).
(3) L-Aspartate 4-semialdehyde <=> L-Homoserine. L-Homoserine + NAD+ <=> L-Aspartate 4-semialdehyde + NADH + H+ (R01773, EC 1.1.1.3). Catalysed by bifunctional aspartokinase / homoserine dehydrogenase 1: C1N62_14670; bifunctional aspartokinase / homoserine dehydrogenase 2: metL. Alternatively: L-Homoserine + NADP+ <=> L-Aspartate 4-semialdehyde + NADPH + H+ (R01775, EC 1.1.1.3). Catalysed by bifunctional aspartokinase / homoserine dehydrogenase 1: C1N62_14670; bifunctional aspartokinase / homoserine dehydrogenase 2: metL.
(4) L-Homoserine <=> O-Succinyl-L-homoserine. Succinyl-CoA + L-Homoserine <=> CoA + O-Succinyl-L-homoserine (R01777, EC 2.3.1.46). Catalysed by homoserine O-acetyltransferase/O-succinyltransferase: C1N62_05555; homoserine O-succinyltransferase/O-acetyltransferase: C1N62_15890.
(5) O-Succinyl-L-homoserine => L-Cystathionine. O-Succinyl-L-homoserine + L-Cysteine <=> L-Cystathionine + Succinate (R03260, EC 2.5.1.48). Catalysed by cystathionine gamma-synthase: C1N62_16830.
(6) From the product of step 3: L-Homoserine => O-Phospho-L-homoserine. ATP + L-Homoserine <=> ADP + O-Phospho-L-homoserine (R01771, EC 2.7.1.39). Catalysed by homoserine kinase: C1N62_14665.
(7) O-Phospho-L-homoserine => L-Cystathionine. Reaction R13363. No gene is listed for this step.
(8) L-Cystathionine => L-Homocysteine. L-Cystathionine + H2O <=> L-Homocysteine + Ammonia + Pyruvate (R01286, EC 4.4.1.13). Catalysed by cysteine-S-conjugate beta-lyase: C1N62_02515; cysteine-S-conjugate beta-lyase: C1N62_07560, C1N62_08590.
(9) L-Homocysteine => L-Methionine. 5-Methyltetrahydrofolate + L-Homocysteine <=> Tetrahydrofolate + L-Methionine (R00946, EC 2.1.1.13). Catalysed by 5-methyltetrahydrofolate--homocysteine methyltransferase: C1N62_15865. Alternatively: 5-Methyltetrahydropteroyltri-L-glutamate + L-Homocysteine <=> Tetrahydropteroyltri-L-glutamate + L-Methionine (R04405, EC 2.1.1.14). Catalysed by 5-methyltetrahydropteroyltriglutamate--homocysteine methyltransferase: C1N62_16245, C1N62_18440.

Cysteine biosynthesis, serine => cysteine (module M00021, complete in this genome):
(1) L-Serine <=> O-Acetyl-L-serine. L-Serine + Acetyl-CoA <=> O-Acetyl-L-serine + CoA (R00586, EC 2.3.1.30). Catalysed by serine O-acetyltransferase: C1N62_16955.
(2) O-Acetyl-L-serine + Hydrogen sulfide => L-Cysteine. O-Acetyl-L-serine + Hydrogen sulfide <=> L-Cysteine + Acetate (R00897, EC 2.5.1.47). Catalysed by cysteine synthase: C1N62_12745, cysK (C1N62_04470).

Cysteine biosynthesis, methionine => cysteine (module M00609, partly present):
(1) L-Methionine => S-Adenosyl-L-methionine. Orthophosphate + Diphosphate + S-Adenosyl-L-methionine <=> ATP + L-Methionine + H2O (R00177, EC 2.5.1.6). Catalysed by S-adenosylmethionine synthetase: metK (C1N62_02775).
(2) S-Adenosyl-L-methionine => S-Adenosyl-L-homocysteine. Reaction R10404. No gene is listed for this step.
(3) S-Adenosyl-L-homocysteine => S-Ribosyl-L-homocysteine. S-Adenosyl-L-homocysteine + H2O <=> S-Ribosyl-L-homocysteine + Adenine (R00194, EC 3.2.2.9). Catalysed by adenosylhomocysteine nucleosidase: C1N62_13940.
(4) S-Ribosyl-L-homocysteine => L-Homocysteine. S-Ribosyl-L-homocysteine <=> (S)-4,5-Dihydroxypentane-2,3-dione + L-Homocysteine (R01291, EC 4.4.1.21). Catalysed by S-ribosylhomocysteine lyase: C1N62_13720.
(5) L-Homocysteine => L-Cystathionine. Reaction R10305. No gene is listed for this step.
(6) L-Cystathionine <=> L-Cysteine. Reaction R01001. No gene is listed for this step.

Further reactions:
- 5'-Methylthioadenosine => 5-Methylthio-D-ribose. 5'-Methylthioadenosine + H2O <=> Adenine + 5-Methylthio-D-ribose (R01401, EC 3.2.2.9). Catalysed by adenosylhomocysteine nucleosidase: C1N62_13940.
- 5'-Methylthioadenosine => S-Methyl-5-thio-D-ribose 1-phosphate. 5'-Methylthioadenosine + Orthophosphate <=> Adenine + S-Methyl-5-thio-D-ribose 1-phosphate (R01402, EC 2.4.2.28). Catalysed by purine-nucleoside/S-methyl-5'-thioadenosine phosphorylase / adenosine deaminase: C1N62_13455.
- 4-Methylthio-2-oxobutanoic acid => L-Methionine. 4-Methylthio-2-oxobutanoic acid + L-Glutamate <=> L-Methionine + 2-Oxoglutarate (R07396, EC 2.6.1.57). Catalysed by aromatic-amino-acid transaminase: C1N62_15700.
- S-Adenosyl-L-methionine => S-Adenosyl-L-homocysteine. S-Adenosyl-L-methionine + DNA cytosine <=> S-Adenosyl-L-homocysteine + 5-Methylcytosine in DNA (R04858, EC 2.1.1.37). Catalysed by DNA (cytosine-5)-methyltransferase 1: C1N62_21675, C1N62_06045.
- L-Homocysteine => L-Methionine. S-Methyl-L-methionine + L-Homocysteine <=> 2 L-Methionine (R11063, EC 2.1.1.10). Catalysed by homocysteine S-methyltransferase: C1N62_13145.
- L-Homoserine => O-Acetyl-L-homoserine. Acetyl-CoA + L-Homoserine <=> CoA + O-Acetyl-L-homoserine (R01776, EC 2.3.1.31). Catalysed by homoserine O-acetyltransferase/O-succinyltransferase: C1N62_05555; homoserine O-succinyltransferase/O-acetyltransferase: C1N62_15890.
- O-Acetyl-L-homoserine => L-Homocysteine. O-Acetyl-L-homoserine + Thiosulfate + Thioredoxin + H+ <=> L-Homocysteine + Sulfite + Thioredoxin disulfide + Acetate (R02026). Catalysed by cystathionine gamma-synthase: C1N62_16830.
- O-Acetyl-L-homoserine => L-Cystathionine. O-Acetyl-L-homoserine + L-Cysteine <=> L-Cystathionine + Acetate (R03217, EC 2.5.1.48). Catalysed by cystathionine gamma-synthase: C1N62_16830.
- O-Succinyl-L-homoserine => 2-Oxobutanoate. O-Succinyl-L-homoserine + H2O <=> 2-Oxobutanoate + Succinate + Ammonia (R00999, EC 2.5.1.48). Catalysed by cystathionine gamma-synthase: C1N62_16830.
- 2-Oxobutanoate <=> (S)-2-Aminobutanoate. (S)-2-Aminobutanoate + 2-Oxoglutarate <=> 2-Oxobutanoate + L-Glutamate (R10991, EC 2.6.1.42). Catalysed by branched-chain amino acid aminotransferase: C1N62_16650.
- (S)-2-Aminobutanoate => gamma-L-Glutamyl-L-2-aminobutyrate. ATP + L-Glutamate + (S)-2-Aminobutanoate <=> ADP + Orthophosphate + gamma-L-Glutamyl-L-2-aminobutyrate (R10993, EC 6.3.2.2). Catalysed by glutamate---cysteine ligase: gshA (C1N62_13725).
- gamma-L-Glutamyl-L-2-aminobutyrate => Ophthalmate. ATP + gamma-L-Glutamyl-L-2-aminobutyrate + Glycine <=> ADP + Orthophosphate + Ophthalmate (R10994, EC 6.3.2.3). Catalysed by glutathione synthase: C1N62_02750.
- O-Succinyl-L-homoserine => L-Homocysteine. O-Succinyl-L-homoserine + Hydrogen sulfide <=> L-Homocysteine + Succinate (R01288, EC 2.5.1.48). Catalysed by cystathionine gamma-synthase: C1N62_16830.
- L-Cysteine <=> Pyruvate. L-Cysteine + H2O <=> Hydrogen sulfide + Pyruvate + Ammonia (R00782, EC 4.4.1.13). Catalysed by cysteine-S-conjugate beta-lyase: C1N62_02515; cysteine-S-conjugate beta-lyase: C1N62_07560, C1N62_08590.
- 3-Sulfino-L-alanine => 3-Sulfinylpyruvate. 3-Sulfino-L-alanine + 2-Oxoglutarate <=> 3-Sulfinylpyruvate + L-Glutamate (R02619, EC 2.6.1.1). Catalysed by aspartate aminotransferase: C1N62_10735.
- Mercaptopyruvate => Pyruvate. Mercaptopyruvate + Thioredoxin <=> Hydrogen sulfide + Pyruvate + Thioredoxin disulfide (R03105, EC 2.8.1.2). Catalysed by thiosulfate/3-mercaptopyruvate sulfurtransferase: C1N62_13090.
- L-Cysteine <=> Mercaptopyruvate. L-Cysteine + 2-Oxoglutarate <=> Mercaptopyruvate + Glutamate (R00896, EC 2.6.1.1). Catalysed by aspartate aminotransferase: C1N62_10735.
- L-Cysteate <=> 3-Sulfopyruvate. L-Cysteate + 2-Oxoglutarate <=> 3-Sulfopyruvate + L-Glutamate (R02433, EC 2.6.1.1). Catalysed by aspartate aminotransferase: C1N62_10735.
- L-Cysteine <=> D-Cysteine (R00903, EC 5.1.1.10). Catalysed by amino-acid racemase: C1N62_04610.
- D-Cysteine => Pyruvate. D-Cysteine + H2O <=> Hydrogen sulfide + Ammonia + Pyruvate (R01874, EC 4.4.1.15). Catalysed by D-cysteine desulfhydrase: C1N62_06990.
- L-Cystine => Thiocysteine. L-Cystine + H2O <=> Pyruvate + Ammonia + Thiocysteine (R02408, EC 4.4.1.13). Catalysed by cysteine-S-conjugate beta-lyase: C1N62_02515; cysteine-S-conjugate beta-lyase: C1N62_07560, C1N62_08590.
- L-Serine => Dehydroalanine. L-Serine <=> Dehydroalanine + H2O (R00590, EC 4.3.1.17). Catalysed by L-serine dehydratase: C1N62_09815.
- O-Phospho-L-serine <=> 3-Phosphonooxypyruvate. O-Phospho-L-serine + 2-Oxoglutarate <=> 3-Phosphonooxypyruvate + L-Glutamate (R04173, EC 2.6.1.52). Catalysed by phosphoserine aminotransferase: C1N62_10845.
- 3-Phosphonooxypyruvate <=> 3-Phospho-D-glycerate. 3-Phospho-D-glycerate + NAD+ <=> 3-Phosphonooxypyruvate + NADH + H+ (R01513, EC 1.1.1.95). Catalysed by D-3-phosphoglycerate dehydrogenase / 2-oxoglutarate reductase: C1N62_02845, C1N62_05695.
- O-Phospho-L-serine => L-Cysteine. O-Phospho-L-serine + Hydrogen sulfide <=> L-Cysteine + Orthophosphate (R07274, EC 2.5.1.47). Catalysed by cysteine synthase: C1N62_12745, cysK.
- O-Acetyl-L-serine => S-Sulfo-L-cysteine. O-Acetyl-L-serine + Thiosulfate <=> S-Sulfo-L-cysteine + Acetate (R03132, EC 2.5.1.144). Catalysed by S-sulfo-L-cysteine synthase (O-acetyl-L-serine-dependent): cysM (C1N62_04430).
- L-Methionine S-oxide => L-Methionine. L-Methionine + Thioredoxin disulfide + H2O <=> L-Methionine S-oxide + Thioredoxin (R02025, EC 1.8.4.14). Catalysed by L-methionine (R)-S-oxide reductase: C1N62_09615.
- (2R)-3-Sulfolactate <=> 3-Sulfopyruvate. (2R)-3-Sulfolactate + NAD+ <=> 3-Sulfopyruvate + NADH + H+ (R07136, EC 1.1.1.37). Catalysed by malate dehydrogenase: C1N62_01985.

Modules complete in this genome:
- Cysteine biosynthesis, serine => cysteine (M00021)
- Methionine biosynthesis, aspartate => homoserine => methionine (M00017)
